Pathway: Terpenoid backbone biosynthesis - Sinorhizobium chiapasense
KEGG pathway schp00900
Organism: Sinorhizobium chiapasense (Prokaryotes > Bacteria > Alphaproteobacteria > Sinorhizobium)
Derived from the reference map by orthology, which does not show that the pathway is active here.
Class: Metabolism > Metabolism of terpenoids and polyketides

C5 isoprenoid biosynthesis, non-mevalonate pathway (module M00096, partly present):
Step 1: D-Glyceraldehyde 3-phosphate + Pyruvate <=> 1-Deoxy-D-xylulose 5-phosphate. Pyruvate + D-Glyceraldehyde 3-phosphate <=> 1-Deoxy-D-xylulose 5-phosphate + CO2 (R05636, EC 2.2.1.7). Catalysed by 1-deoxy-D-xylulose-5-phosphate synthase: dxs (RB548_03085).
Step 2: 1-Deoxy-D-xylulose 5-phosphate => 2-C-Methyl-D-erythritol 4-phosphate. 2-C-Methyl-D-erythritol 4-phosphate + NADP+ <=> 1-Deoxy-D-xylulose 5-phosphate + NADPH + H+ (R05688, EC 1.1.1.267). Catalysed by 1-deoxy-D-xylulose-5-phosphate reductoisomerase: dxr (RB548_17010).
Step 3: 2-C-Methyl-D-erythritol 4-phosphate => 4-(Cytidine 5'-diphospho)-2-C-methyl-D-erythritol. 2-C-Methyl-D-erythritol 4-phosphate + CTP <=> 4-(Cytidine 5'-diphospho)-2-C-methyl-D-erythritol + Diphosphate (R05633, EC 2.7.7.60). Catalysed by 2-C-methyl-D-erythritol 4-phosphate cytidylyltransferase / 2-C-methyl-D-erythritol 2,4-cyclodiphosphate synthase: RB548_06480.
Step 4: 4-(Cytidine 5'-diphospho)-2-C-methyl-D-erythritol => 2-Phospho-4-(cytidine 5'-diphospho)-2-C-methyl-D-erythritol. 4-(Cytidine 5'-diphospho)-2-C-methyl-D-erythritol + ATP <=> 2-Phospho-4-(cytidine 5'-diphospho)-2-C-methyl-D-erythritol + ADP (R05634, EC 2.7.1.148). Catalysed by 4-diphosphocytidyl-2-C-methyl-D-erythritol kinase: RB548_02895.
Step 5: 2-Phospho-4-(cytidine 5'-diphospho)-2-C-methyl-D-erythritol => 2-C-Methyl-D-erythritol 2,4-cyclodiphosphate. 2-Phospho-4-(cytidine 5'-diphospho)-2-C-methyl-D-erythritol <=> 2-C-Methyl-D-erythritol 2,4-cyclodiphosphate + CMP (R05637, EC 4.6.1.12). Catalysed by 2-C-methyl-D-erythritol 4-phosphate cytidylyltransferase / 2-C-methyl-D-erythritol 2,4-cyclodiphosphate synthase: RB548_06480.
Step 6: 2-C-Methyl-D-erythritol 2,4-cyclodiphosphate => 1-Hydroxy-2-methyl-2-butenyl 4-diphosphate. 2-C-Methyl-D-erythritol 2,4-cyclodiphosphate + 2 Reduced ferredoxin <=> 1-Hydroxy-2-methyl-2-butenyl 4-diphosphate + H2O + 2 Oxidized ferredoxin (R08689, EC 1.17.7.1). Catalysed by (E)-4-hydroxy-3-methylbut-2-enyl-diphosphate synthase: ispG (RB548_18115). Alternatively: 1-Hydroxy-2-methyl-2-butenyl 4-diphosphate + H2O + Oxidized flavodoxin <=> 2-C-Methyl-D-erythritol 2,4-cyclodiphosphate + Reduced flavodoxin (R10859, EC 1.17.7.3). Catalysed by (E)-4-hydroxy-3-methylbut-2-enyl-diphosphate synthase: ispG.
Step 7: 1-Hydroxy-2-methyl-2-butenyl 4-diphosphate => Isopentenyl diphosphate. 1-Hydroxy-2-methyl-2-butenyl 4-diphosphate + 2 Reduced ferredoxin + 2 H+ <=> Isopentenyl diphosphate + 2 Oxidized ferredoxin + H2O (R05884, EC 1.17.7.4). Catalysed by 4-hydroxy-3-methylbut-2-en-1-yl diphosphate reductase: ispH (RB548_03255).
Step 8: Isopentenyl diphosphate <=> Dimethylallyl diphosphate. Reaction R01123. No gene is listed for this step.

C10-C20 isoprenoid biosynthesis, bacteria (module M00364, partly present):
Step 1: Dimethylallyl diphosphate + Isopentenyl diphosphate => Geranyl diphosphate. Dimethylallyl diphosphate + Isopentenyl diphosphate <=> Diphosphate + Geranyl diphosphate (R01658, EC 2.5.1.1). Catalysed by farnesyl diphosphate synthase: RB548_18100.
Step 2: Geranyl diphosphate + Isopentenyl diphosphate => trans,trans-Farnesyl diphosphate. Geranyl diphosphate + Isopentenyl diphosphate <=> Diphosphate + trans,trans-Farnesyl diphosphate (R02003, EC 2.5.1.10). Catalysed by farnesyl diphosphate synthase: RB548_18100.
Step 3: trans,trans-Farnesyl diphosphate + Isopentenyl diphosphate => Geranylgeranyl diphosphate. Reaction R02061. No gene is listed for this step.

Further reactions:
  Acetyl-CoA <=> Acetoacetyl-CoA. 2 Acetyl-CoA <=> CoA + Acetoacetyl-CoA (R00238, EC 2.3.1.9). Catalysed by acetyl-CoA C-acetyltransferase: RB548_00840, RB548_03115, RB548_16440, RB548_18075, RB548_23775.
  trans-Anhydromevalonate 5-phosphate => Isopentenyl phosphate. trans-Anhydromevalonate 5-phosphate <=> Isopentenyl phosphate + CO2 (R12895, EC 4.1.1.126). Catalysed by flavin prenyltransferase: RB548_31940.
  1-Hydroxy-2-methyl-2-butenyl 4-diphosphate => Dimethylallyl diphosphate. Dimethylallyl diphosphate + 2 Oxidized ferredoxin + H2O <=> 1-Hydroxy-2-methyl-2-butenyl 4-diphosphate + 2 Reduced ferredoxin + 2 H+ (R08210, EC 1.17.7.4). Catalysed by 4-hydroxy-3-methylbut-2-en-1-yl diphosphate reductase: ispH.
  trans,trans-Farnesyl diphosphate => di-trans,poly-cis-Undecaprenyl diphosphate. trans,trans-Farnesyl diphosphate + 8 Isopentenyl diphosphate <=> di-trans,poly-cis-Undecaprenyl diphosphate + 8 Diphosphate (R06447, EC 2.5.1.31). Catalysed by undecaprenyl diphosphate synthase: RB548_06690.
  trans,trans-Farnesyl diphosphate => all-trans-Octaprenyl diphosphate. trans,trans-Farnesyl diphosphate + 5 Isopentenyl diphosphate <=> all-trans-Octaprenyl diphosphate + 5 Diphosphate (R09248, EC 2.5.1.90). Catalysed by octaprenyl-diphosphate synthase: RB548_02905.
